Nonribosomal peptide structures - Methanococcoides orientis
KEGG pathway melo01054
Organism: Methanococcoides orientis (Prokaryotes > Archaea > Methanobacteriota > Methanococcoides)
Genes are placed on KEGG's reference pathway by orthology. The organism may not use every step.
Class: Metabolism > Metabolism of terpenoids and polyketides

Genes:
  J7W08_04650: aspartate/glutamate racemase family protein [K01779; EC 5.1.1.13]

Compounds on the reference map, across all species:
L-Serine; Viomycin; Bleomycin B2; Microcystin LR; Gramicidin S; Pristinamycin IA; Mycosubtilin; Tyrocidine; Fengycin; Surfactin; Lichenysin D; Iturin A; Bacillomycin D; Syringomycin; Bacitracin A; Aminomalonyl-[acp]; Colibactin
